EMBL GEMs Desulfovibrio gigas DSM 1382 ATCC 19364: Methionine Metabolism
Organism: Desulfovibrio gigas DSM 1382 ATCC 19364
16 reactions and 9 genes.
The model file names no subsystems; reactions are grouped by the subsystem or pathway that their identifiers have in BiGG, VMH, KEGG or MetaCyc, so a group may be only a fragment of its pathway.

reaction | equation | compartment | EC | gene rule | PMID
Adenosylhomocysteinase | S-Adenosyl-L-homocysteine + H2O <-> Adenosine + L-Homocysteine | cytosol | 3.3.1.1 | WP_027193414.1 | -
Methionine synthase | 5-Methyltetrahydrofolate + L-Homocysteine -> H+ + L-Methionine + 5,6,7,8-Tetrahydrofolate | cytosol | 2.1.1.13 | WP_021762263.1 or WP_051286688.1 | -
Methionine adenosyltransferase | ATP + H2O + L-Methionine -> S-Adenosyl-L-methionine + Phosphate + Diphosphate | cytosol | 2.5.1.6 | WP_021759848.1 | -
Methionine g lyase | H2O + L-Methionine -> 2-Oxobutanoate + Ammonium + Methanethiol | cytosol | 4.4.1.11 | WP_021761762.1 | -
Methionine oxidation (spontaneous) | Hydrogen peroxide + L-Methionine -> H2O + L-Methionine Sulfoxide | cytosol | - | none (spontaneous) | -
L-methionine-S-oxide reductase | L-Methionine Sulfoxide + Reduced thioredoxin -> H2O + L-Methionine + Oxidized thioredoxin | cytosol | 1.8.4.14 | WP_021758848.1 | -
Methionine oxidation 2 (spontaneous) | Hydrogen peroxide + L-Methionine -> H2O + L-methionine-R-sulfoxide | cytosol | - | none (spontaneous) | -
L-methionine-R-sulfoxide reductase | L-methionine-R-sulfoxide + Reduced thioredoxin -> H2O + L-Methionine + Oxidized thioredoxin | cytosol | 1.8.4.14 | WP_021758848.1 | -
Homoserine O trans acetylase | Acetyl-CoA + L-Homoserine <-> CoA + O Acetyl L homoserine | cytosol | 2.3.1.31 | WP_021759973.1 or (WP_021759972.1 and WP_021759973.1) | -
O acetylhomoserine  thiol  lyase | Hydrogen sulfide + O Acetyl L homoserine -> Acetate + H+ + L-Homocysteine | cytosol | 2.5.1.49 | WP_021761761.1 or WP_021761762.1 | -
Metb1 | L-Cysteine + O Acetyl L homoserine -> Acetate + L-Cystathionine + H+ | cytosol | 2.5.1.48 | WP_021761762.1 | -
Cystathionine b-lyase | L-Cystathionine + H2O -> L-Homocysteine + Ammonium + Pyruvate | cytosol | 4.4.1.8 | WP_021761762.1 | -
Homoserine O-succinyltransferase | L-Homoserine + Succinyl-CoA -> CoA + O-Succinyl-L-homoserine | cytosol | 2.3.1.46 | - | -
O-succinylhomoserine lyase (L-cysteine) | L-Cysteine + O-Succinyl-L-homoserine -> L-Cystathionine + H+ + Succinate | cytosol | 2.5.1.48 | WP_021761762.1 | -
O-succinylhomoserine lyase (H2S) | Hydrogen sulfide + O-Succinyl-L-homoserine -> H+ + L-Homocysteine + Succinate | cytosol | 2.5.1.48 | WP_021761762.1 | -
O succinylhomoserine lyase  elimination   reversible | H2O + O-Succinyl-L-homoserine -> 2-Oxobutanoate + H+ + Ammonium + Succinate | cytosol | 4.2.99.9 | WP_021761762.1 | -

Genes: WP_027193414.1, WP_021761761.1, WP_021761762.1, WP_021759973.1, WP_021759972.1, WP_021759848.1, WP_021762263.1, WP_051286688.1, WP_021758848.1